A KEGG organism pathway
Organism: Paenimyroides ceti (Prokaryotes > Bacteria > Bacteroidota > Paenimyroides)
Derived from the reference map by orthology, which does not show that the pathway is active here.
Only part of this genome's gene assignments is listed here.

Genes
  rpoB (ACKVMI_12705): DNA-directed RNA polymerase subunit beta [K03043; EC 2.7.7.6]
  rpoC (ACKVMI_12710): DNA-directed RNA polymerase subunit beta' [K03046; EC 2.7.7.6]

This pathway is RNA polymerase - Paenimyroides ceti.
KEGG pathway pcet03020
Class: Genetic Information Processing > Transcription
